AGORA2 Achromobacter xylosoxidans ERR2221246: Butanoate metabolism
Organism: Achromobacter xylosoxidans ERR2221246
10 reactions and 30 genes.

1. acyl-CoA dehydrogenase (hexanoyl-CoA) (ACOAD2), EC 1.3.8.1
   proton + trans-Hex-2-enoyl-CoA + Nicotinamide adenine dinucleotide - reduced ⇌ Hexanoyl-CoA (n-C6:0CoA) + Nicotinamide adenine dinucleotide  (cytosol)
   Genes: ERR2221246.contigs.RAST.CDS.4352 or ERR2221246.contigs.RAST.CDS.5948
   MetaNetX MNXR413

2. (R)-3-Hydroxybutanoate:NAD+ oxidoreductase (BDH), EC 1.1.1.30
   (R)-3-hydroxybutyrate + Nicotinamide adenine dinucleotide ⇌ Acetoacetate + proton + Nicotinamide adenine dinucleotide - reduced  (cytosol)
   Genes: ERR2221246.contigs.RAST.CDS.3124 or ERR2221246.contigs.RAST.CDS.4034 or ERR2221246.contigs.RAST.CDS.3279 or ERR2221246.contigs.RAST.CDS.976 or ERR2221246.contigs.RAST.CDS.80
   MetaNetX MNXR943

3. Hydroxymethylglutaryl-CoA lyase (HMGL), EC 4.1.3.4
   Hydroxymethylglutaryl-CoA → Acetoacetate + Acetyl-CoA  (cytosol)
   Genes: ERR2221246.contigs.RAST.CDS.1024 or ERR2221246.contigs.RAST.CDS.344 or ERR2221246.contigs.RAST.CDS.3216
   MetaNetX MNXR2984

4. Acetyl-CoA:butyrate-CoA transferase (BUTCT), EC 2.8.3.8
   Acetyl-CoA + Butyrate → Acetate + Butanoyl-CoA  (cytosol)

5. acyl-CoA dehydrogenase (butanoyl-CoA) (ACOAD1), EC 1.3.8.1
   crotonoyl-CoA(4-) + proton + Nicotinamide adenine dinucleotide - reduced ⇌ Butanoyl-CoA + Nicotinamide adenine dinucleotide  (cytosol)
   Genes: (ERR2221246.contigs.RAST.CDS.5948 or ERR2221246.contigs.RAST.CDS.4352) or (ERR2221246.contigs.RAST.CDS.630 or ERR2221246.contigs.RAST.CDS.3589 or ERR2221246.contigs.RAST.CDS.3572 or ERR2221246.contigs.RAST.CDS.3792 or ERR2221246.contigs.RAST.CDS.1136 or ERR2221246.contigs.RAST.CDS.4635 or ERR2221246.contigs.RAST.CDS.3668 or ERR2221246.contigs.RAST.CDS.2445 or ERR2221246.contigs.RAST.CDS.1521 or ERR2221246.contigs.RAST.CDS.2682)
   MetaNetX MNXR410

6. acyl-CoA dehydrogenase (butanoyl-CoA) (ACOAD1fi)
   Butanoyl-CoA + Flavin adenine dinucleotide oxidized → crotonoyl-CoA(4-) + Flavin adenine dinucleotide reduced  (cytosol)

7. Phosphate butyryltransferase (EC 2.3.1.19) (PBUTT)
   Butanoyl-CoA + hydrogenphosphate ⇌ Butanoyl phosphate + Coenzyme A  (cytosol)
   Genes: ERR2221246.contigs.RAST.CDS.254
   MetaNetX MNXR5821

8. malate decarboxylating oxidoreductase (decarboxylating) (MALDDH), EC 1.1.1.83
   D-Malate + Nicotinamide adenine dinucleotide → Carbon dioxide + Nicotinamide adenine dinucleotide - reduced + Pyruvate  (cytosol)
   Genes: (ERR2221246.contigs.RAST.CDS.568 or ERR2221246.contigs.RAST.CDS.593) and (ERR2221246.contigs.RAST.CDS.593 or ERR2221246.contigs.RAST.CDS.568)
   MetaNetX MNXR3382

9. acetoacetyl-CoA reductase reversible (PHPB2i)
   Acetoacetyl-CoA + proton + Nicotinamide adenine dinucleotide phosphate - reduced → (S)-3-hydroxybutanoyl-CoA(4-) + Nicotinamide adenine dinucleotide phosphate  (cytosol)
   Genes: ERR2221246.contigs.RAST.CDS.5562 or ERR2221246.contigs.RAST.CDS.3337 or ERR2221246.contigs.RAST.CDS.4720 or ERR2221246.contigs.RAST.CDS.1134 or ERR2221246.contigs.RAST.CDS.1135

10. (S)-3-Hydroxybutanoyl-coa[c] 3-epimerase (3HBCOAE), EC 5.1.2.3
   (S)-3-hydroxybutanoyl-CoA(4-) ⇌ (R)-3-hydroxybutanoyl-CoA(4-)  (cytosol)
   Genes: ERR2221246.contigs.RAST.CDS.6209 or ERR2221246.contigs.RAST.CDS.4633
   MetaNetX MNXR6494

Genes: ERR2221246.contigs.RAST.CDS.6209, ERR2221246.contigs.RAST.CDS.4633, ERR2221246.contigs.RAST.CDS.5948, ERR2221246.contigs.RAST.CDS.4352, ERR2221246.contigs.RAST.CDS.630, ERR2221246.contigs.RAST.CDS.3589, ERR2221246.contigs.RAST.CDS.3572, ERR2221246.contigs.RAST.CDS.3792, ERR2221246.contigs.RAST.CDS.1136, ERR2221246.contigs.RAST.CDS.4635, ERR2221246.contigs.RAST.CDS.3668, ERR2221246.contigs.RAST.CDS.2445, ERR2221246.contigs.RAST.CDS.1521, ERR2221246.contigs.RAST.CDS.2682, ERR2221246.contigs.RAST.CDS.3124, ERR2221246.contigs.RAST.CDS.4034, ERR2221246.contigs.RAST.CDS.3279, ERR2221246.contigs.RAST.CDS.976, ERR2221246.contigs.RAST.CDS.80, ERR2221246.contigs.RAST.CDS.1024, ERR2221246.contigs.RAST.CDS.344, ERR2221246.contigs.RAST.CDS.3216, ERR2221246.contigs.RAST.CDS.568, ERR2221246.contigs.RAST.CDS.593, ERR2221246.contigs.RAST.CDS.254, ERR2221246.contigs.RAST.CDS.5562, ERR2221246.contigs.RAST.CDS.3337, ERR2221246.contigs.RAST.CDS.4720, ERR2221246.contigs.RAST.CDS.1134, ERR2221246.contigs.RAST.CDS.1135